AGORA2 Citrobacter sp KTE151: Pyrimidine catabolism
Organism: Citrobacter sp KTE151
14 reactions and 9 genes.

- 3-Ureidoisobutyrate + Water + 2 proton → D-3-Amino-isobutanoate + Carbon dioxide + Ammonium in the cytosol. Beta-Ureidopropionase (D-3-Amino-Isobutanoate Forming), encoded by WC7_RS23920.
- cytosine + Water + proton → Ammonium + uracil in the cytosol. Cytosine Deaminase (EC 3.5.4.1), encoded by WC7_RS04660.
- hydrogenphosphate + Uridine ⇌ alpha-D-Ribose 1-phosphate + uracil in the cytosol. Pyrimidine-Nucleoside Phosphorylase (Uracil) (EC 2.4.2.2, 2.4.2.3), encoded by WC7_RS01745.
- dUTP + Water → dUMP + proton + Diphosphate in the cytosol. DUTP Diphosphatase (EC 3.6.1.-, 3.6.1.23, 3.6.1.9), encoded by WC7_RS02740.
- dUMP + Water → Deoxyuridine + hydrogenphosphate in the cytosol. 5-Nucleotidase (dUMP) (EC 3.1.3.5, 3.1.3.89), encoded by (WC7_RS19570 or WC7_RS00965) or WC7_RS07665.
- 5-Methylcytosine + Water + proton → Ammonium + Thymine in the cytosol. 5-Methylcytosine aminohydrolase (EC 3.5.4.1), encoded by WC7_RS04660.
- hydrogenphosphate + Thymidine ⇌ 2-Deoxy-D-ribose 1-phosphate + Thymine in the cytosol. Thymidine Phosphorylase (EC 2.4.2.2, 2.4.2.4), encoded by WC7_RS22270.
- Water + UMP → hydrogenphosphate + Uridine in the cytosol. 5-Nucleotidase (UMP) (EC 3.1.3.5), encoded by WC7_RS19570 or WC7_RS00965.
- dCMP + Water → Deoxycytidine + hydrogenphosphate in the cytosol. 5-Nucleotidase (dCMP) (EC 3.1.3.5, 3.1.3.89), encoded by WC7_RS19570 or WC7_RS00965.
- Deoxycytidine + Water + proton → Deoxyuridine + Ammonium in the cytosol. Deoxycytidine Deaminase (EC 3.5.4.5), encoded by WC7_RS10565.
- CMP + Water → Cytidine + hydrogenphosphate in the cytosol. 5-Nucleotidase (CMP) (EC 3.1.3.5, 3.1.3.91), encoded by WC7_RS19570 or WC7_RS00965.
- Cytidine + Water + proton → Ammonium + Uridine in the cytosol. Cytidine Deaminase (EC 3.5.4.5), encoded by WC7_RS10565.
- dTMP + Water → hydrogenphosphate + Thymidine in the cytosol. 5-Nucleotidase (dTMP) (EC 3.1.3.35, 3.1.3.5, 3.1.3.89), encoded by WC7_RS00965 or WC7_RS19570.
- N-carbamoyl-beta-alaninate + Water + 2 proton → beta-alanine + Carbon dioxide + Ammonium in the cytosol. B-Ureidopropionase (EC 3.5.1.6), encoded by WC7_RS23920.

Genes: WC7_RS23920, WC7_RS04660, WC7_RS10565, WC7_RS02740, WC7_RS19570, WC7_RS00965, WC7_RS07665, WC7_RS01745, WC7_RS22270